Fatty Acid Metabolism in Chitinophaga sancti DSM 784
Subsystem of EMBL GEMs Chitinophaga sancti DSM 784, a genome-scale metabolic model of Chitinophaga sancti DSM 784. It holds 3 reactions and 1 gene.
The model file names no subsystems; reactions are grouped by the subsystem or pathway that their identifiers have in BiGG, VMH, KEGG or MetaCyc, so a group may be only a fragment of its pathway.

1. FAO10
   ATP + 9 CoA + 7 FAD + 8 H2O + 8 NAD+ + Octadecenoate (n-C18:1) => 9 Acetyl-CoA + AMP + 7 FADH2 + 8 H+ + 8 NADH + Diphosphate  (cytosol)

2. FAS200
   3 H+ + Malonyl-CoA + 2 NADPH + Octadecanoate (n-C18:0) => CO2 + CoA + H2O + 2 NADP+ + Arachidic acid  (cytosol)

3. PLCD
   H2O + Phosphatidyl 1D myo inositol => 1,2-Diacyl-sn-glycerol (dihexadecanoyl, n-C16:0) + H+ + 1D-myo-Inositol 1-phosphate  (cytosol)
   Genes: WP_072365379.1